Vitamin E biosynthesis

Organism: Corymbia citriodora
Source: Plant Reactome R-CCI-1119287; GO: vitamin E biosynthetic process (GO:0010189)

Inferred computationally, by protein orthology, from the curated rice pathway; names of forms and residue numbers follow that pathway's proteins.

Part of: Cofactor biosyntheses

Steps, following the curated links (steps without a link are placed after those that make their inputs):

(1) Conversion of HPP to HGTA
HPP + O2 -> CO2 + HGTA
Location: cytosol
Catalyst: Homologues of 4-hydroxylphenyl pyruvate dehydrogenase/glyoxalase family protein, 4-hydroxyphenylpyruvate dioxygenase activity (EC 1.13.11.27)
Where:
  HPP = 3-(4-hydroxyphenyl)pyruvate
  HGTA = homogentisate
  Homologues of 4-hydroxylphenyl pyruvate dehydrogenase/glyoxalase family protein = any of gene-BT93_A1739, gene-BT93_A1738, gene-BT93_A1740
Follows, from another pathway: Tyrosine aminotransferase (in tyrosine degradation I)
Followed by: step 2
Leads on, in another pathway, to: Homogentisate 1,2-dioxygenase (in tyrosine degradation I)

(2) Conversion of HGTA to MPBQ
HGTA [chloroplast stroma] + phytyl-PP [chloroplast stroma] -> 2-methyl-6-phytyl-1,4-benzoquinone [chloroplast stroma] + CO2 [chloroplast] + PPi [chloroplast]
Catalyst: gene-BT93_L4116 [chloroplast inner membrane], homogentisate phytyltransferase activity (EC 2.5.1.115)
Where:
  phytyl-PP = (E)-3,7,11,15-tetramethylhexadec-2-en-1-yl diphosphate
  2-methyl-6-phytyl-1,4-benzoquinone = (R,R)-2-methyl-6-phytylhydroquinone
Followed by: step 3

(3) Conversion of MPBQ to DMPBQ
2-methyl-6-phytyl-1,4-benzoquinone + AdoMet -> 2,3-dimethyl-6-phytyl-1,4-benzoquinone + AdoHcy
Location: chloroplast stroma
Catalyst: gene-BT93_B0998 [chloroplast inner membrane], methyltransferase activity (EC 2.1.1)
Where:
  AdoMet = S-adenosyl-L-methionine zwitterion
  2,3-dimethyl-6-phytyl-1,4-benzoquinone = (R,R)-2,3-dimethyl-6-phytylhydroquinone
  AdoHcy = S-adenosyl-L-homocysteine zwitterion

(4) Conversion of gamma-tocopherol to alpha-tocopherol
AdoMet + gamma-tocopherol -> AdoHcy + alpha-tocopherol
Location: chloroplast stroma
Where:
  alpha-tocopherol = (R,R,R)-alpha-tocopherol

(5) Conversion of delta-tocopherol to beta-tocopherol
delta-tocopherol + AdoMet -> beta-tocopherol + AdoHcy
Location: chloroplast stroma
Catalyst: gene-BT93_K2492, tocopherol C-methyltransferase activity (EC 2.1.1.95)

Members (6): gene-BT93_A1738, gene-BT93_A1739, gene-BT93_A1740, gene-BT93_B0998, gene-BT93_K2492, gene-BT93_L4116